Organism: Citrobacter arsenatis. Proteins placed by automatic annotation (unreviewed entries).

Member. Genes: entD (E1B03_08070, A0A4P6WL28)
  apo-[aryl-carrier protein] + CoA = holo-[aryl-carrier protein] + adenosine 3',5'-bisphosphate + H(+) [RHEA:48404]
  apo-[peptidyl-carrier protein] + CoA = holo-[peptidyl-carrier protein] + adenosine 3',5'-bisphosphate + H(+) [RHEA:46228]
Other members. Genes: entH (E1B03_08150, A0A4V1A9X9)

Pathway: enterobactin biosynthesis (siderophore biosynthesis) in Citrobacter arsenatis.
